A KEGG organism pathway
Organism: Scyliorhinus canicula (smaller spotted catshark) (Eukaryotes > Animals > other Vertebrates > Cartilaginous fishes)
The steps and any description are KEGG's general ones. This genome's genes are matched to them by orthology.

Reaction sequence 1
1. Uracil <=> 5,6-Dihydrouracil. 5,6-Dihydrouracil + NADP+ <=> Uracil + NADPH + H+ (R00978, EC 1.3.1.2). Catalysed by dihydropyrimidine dehydrogenase (NADP+): 119964436.
2. 5,6-Dihydrouracil <=> 3-Ureidopropionate. 5,6-Dihydrouracil + H2O <=> 3-Ureidopropionate (R02269, EC 3.5.2.2). Catalysed by dihydropyrimidinase: dpys (119972732).
3. 3-Ureidopropionate => beta-Alanine. 3-Ureidopropionate + H2O <=> beta-Alanine + CO2 + Ammonia (R00905, EC 3.5.1.6). Catalysed by beta-ureidopropionase: upb1 (119964464).
4. New starting compound: Thymine <=> (R)-5,6-Dihydrothymine. (R)-5,6-Dihydrothymine + NADP+ <=> Thymine + NADPH + H+ (R01415, EC 1.3.1.2). Catalysed by dihydropyrimidine dehydrogenase (NADP+): 119964436.
5. (R)-5,6-Dihydrothymine <=> (R)-3-Ureidoisobutyrate. (R)-5,6-Dihydrothymine + H2O <=> (R)-3-Ureidoisobutyrate (R03055, EC 3.5.2.2). Catalysed by dihydropyrimidinase: dpys.
6. (R)-3-Ureidoisobutyrate => (R)-3-Amino-2-methylpropanoate. (R)-3-Ureidoisobutyrate + H2O <=> (R)-3-Amino-2-methylpropanoate + CO2 + Ammonia (R04666, EC 3.5.1.6). Catalysed by beta-ureidopropionase: upb1.

Reaction sequence 2
1. UMP <=> UDP. ATP + UMP <=> ADP + UDP (R00158, EC 2.7.4.14). Catalysed by UMP-CMP kinase: cmpk1 (119964613).
2. UDP <=> UTP. ATP + UDP <=> ADP + UTP (R00156, EC 2.7.4.6). Catalysed by nucleoside-diphosphate kinase: 119964933.
3. UTP => CTP. ATP + UTP + Ammonia <=> ADP + Orthophosphate + CTP (R00571, EC 6.3.4.2). Catalysed by CTP synthase: 119965135. Alternatively: ATP + UTP + L-Glutamine + H2O <=> ADP + Orthophosphate + CTP + L-Glutamate (R00573, EC 6.3.4.2). Catalysed by CTP synthase: 119965135.
4. CTP <=> CDP. ATP + CDP <=> ADP + CTP (R00570, EC 2.7.4.6). Catalysed by nucleoside-diphosphate kinase: 119964933.

Reaction sequence 3 (genes listed for only part of it)
1. UDP => dUDP. dUDP + Thioredoxin disulfide + H2O <=> Thioredoxin + UDP (R02018, EC 1.17.4.1). Catalysed by ribonucleoside-diphosphate reductase subunit M1: rrm1 (119977372); ribonucleoside-diphosphate reductase subunit M2: rrm2l (119967363), rrm2 (119967565).
2. dUDP <=> dUTP. ATP + dUDP <=> ADP + dUTP (R02331, EC 2.7.4.6). Catalysed by nucleoside-diphosphate kinase: 119964933.
3. dUTP => dUMP. dUTP + H2O <=> dUMP + Diphosphate (R02100, EC 3.6.1.23). Catalysed by dUTP diphosphatase: 119969219.
4. dUMP => dTMP. Reaction R02101 or R06613. No gene is listed for this step.
5. dTMP => dTDP. ATP + dTMP <=> ADP + dTDP (R02094, EC 2.7.4.9). Catalysed by dTMP kinase: dtymk (119976042).
6. dTDP <=> dTTP. ATP + dTDP <=> ADP + dTTP (R02093, EC 2.7.4.6). Catalysed by nucleoside-diphosphate kinase: 119964933.

Reaction sequence 4
1. ADP => dADP. dADP + Thioredoxin disulfide + H2O <=> Thioredoxin + ADP (R02017, EC 1.17.4.1). Catalysed by ribonucleoside-diphosphate reductase subunit M1: rrm1; ribonucleoside-diphosphate reductase subunit M2: rrm2l, rrm2.
2. dADP => dATP. ATP + dADP <=> ADP + dATP (R01137, EC 2.7.4.6). Catalysed by nucleoside-diphosphate kinase: 119964933.
3. New starting compound: GDP => dGDP. dGDP + Thioredoxin disulfide + H2O <=> GDP + Thioredoxin (R02019, EC 1.17.4.1). Catalysed by ribonucleoside-diphosphate reductase subunit M1: rrm1; ribonucleoside-diphosphate reductase subunit M2: rrm2l, rrm2.
4. dGDP => dGTP. ATP + dGDP <=> ADP + dGTP (R01857, EC 2.7.4.6). Catalysed by nucleoside-diphosphate kinase: 119964933.
5. New starting compound: CDP => dCDP. dCDP + Thioredoxin disulfide + H2O <=> Thioredoxin + CDP (R02024, EC 1.17.4.1). Catalysed by ribonucleoside-diphosphate reductase subunit M1: rrm1; ribonucleoside-diphosphate reductase subunit M2: rrm2l, rrm2.
6. dCDP <=> dCTP. ATP + dCDP <=> ADP + dCTP (R02326, EC 2.7.4.6). Catalysed by nucleoside-diphosphate kinase: 119964933.
7. New starting compound: UDP => dUDP. Reaction R02018 (rrm1, rrm2l, rrm2), as in step 1 of reaction sequence 3.
8. dUDP <=> dUTP. Reaction R02331 (119964933), as in step 2 of reaction sequence 3.

Reaction sequence 5
1. L-Glutamine => Carbamoyl phosphate. 2 ATP + L-Glutamine + HCO3- + H2O <=> 2 ADP + Orthophosphate + L-Glutamate + Carbamoyl phosphate (R00575, EC 6.3.5.5). Catalysed by carbamoyl-phosphate synthase / aspartate carbamoyltransferase / dihydroorotase: cad (119967460).
2. Carbamoyl phosphate => N-Carbamoyl-L-aspartate. Carbamoyl phosphate + L-Aspartate <=> Orthophosphate + N-Carbamoyl-L-aspartate (R01397, EC 2.1.3.2). Catalysed by carbamoyl-phosphate synthase / aspartate carbamoyltransferase / dihydroorotase: cad.
3. N-Carbamoyl-L-aspartate <=> (S)-Dihydroorotate. (S)-Dihydroorotate + H2O <=> N-Carbamoyl-L-aspartate (R01993, EC 3.5.2.3). Catalysed by carbamoyl-phosphate synthase / aspartate carbamoyltransferase / dihydroorotase: cad.
4. (S)-Dihydroorotate <=> Orotate. (S)-Dihydroorotate + Quinone <=> Orotate + Hydroquinone (R01868, EC 1.3.5.2). Catalysed by dihydroorotate dehydrogenase: dhodh (119970876).
5. Orotate + 5-Phospho-alpha-D-ribose 1-diphosphate <=> Orotidine 5'-phosphate. Orotidine 5'-phosphate + Diphosphate <=> Orotate + 5-Phospho-alpha-D-ribose 1-diphosphate (R01870, EC 2.4.2.10). Catalysed by uridine monophosphate synthetase: umps (119961933).
6. Orotidine 5'-phosphate => UMP. Orotidine 5'-phosphate <=> UMP + CO2 (R00965, EC 4.1.1.23). Catalysed by uridine monophosphate synthetase: umps.

Further reactions
  UMP => Uridine. UMP + H2O <=> Uridine + Orthophosphate (R00963, EC 3.1.3.5). Catalysed by 5'-nucleotidase: nt5c2a (119950933), 119957314; 5'-nucleotidase: 119969319.
  Uracil <=> Pseudouridine 5'-phosphate. Uracil + D-Ribose 5-phosphate <=> Pseudouridine 5'-phosphate + H2O (R01055, EC 4.2.1.70). Catalysed by pseudouridylate synthase / pseudouridine kinase: 119955085.
  UDP => UMP. UDP + H2O <=> UMP + Orthophosphate (R00155, EC 3.6.1.5, 3.6.1.6). Catalysed by apyrase: 119955927, entpd3 (119972112); ectonucleoside triphosphate diphosphohydrolase 5/6: entpd5a (119951003), entpd6 (119970354); soluble calcium-activated nucleotidase 1: cant1a (119953262); ectonucleoside triphosphate diphosphohydrolase 4: entpd4 (119957401).
  dUMP => dUDP. ATP + dUMP <=> ADP + dUDP (R02098, EC 2.7.4.9). Catalysed by dTMP kinase: dtymk.
  dUMP => Deoxyuridine. dUMP + H2O <=> Deoxyuridine + Orthophosphate (R02102, EC 3.1.3.5, 3.1.3.89). Catalysed by 5'-nucleotidase: nt5c2a, 119957314; 5'-deoxynucleotidase: hddc2 (119967342); 5'-nucleotidase: 119969319.
  Deoxyuridine => dUMP. ATP + Deoxyuridine <=> ADP + dUMP (R02099, EC 2.7.1.21). Catalysed by thymidine kinase: tk1 (119953242), tk2 (119971083).
  Deoxyuridine <=> Uracil. Deoxyuridine + Orthophosphate <=> Uracil + 2-Deoxy-D-ribose 1-phosphate (R02484, EC 2.4.2.4). Catalysed by thymidine phosphorylase: tymp (119973469).
  dTMP => Thymidine. dTMP + H2O <=> Thymidine + Orthophosphate (R01569, EC 3.1.3.5, 3.1.3.89). Catalysed by 5'-nucleotidase: nt5c2a, 119957314; 5'-deoxynucleotidase: hddc2; 5'-nucleotidase: 119969319.
  Thymidine => dTMP. ATP + Thymidine <=> ADP + dTMP (R01567, EC 2.7.1.21). Catalysed by thymidine kinase: tk1, tk2.
  Thymidine <=> Thymine + 2-Deoxy-D-ribose 1-phosphate. Thymidine + Orthophosphate <=> Thymine + 2-Deoxy-D-ribose 1-phosphate (R01570, EC 2.4.2.4). Catalysed by thymidine phosphorylase: tymp.
  dTDP => dTMP. dTDP + H2O <=> dTMP + Orthophosphate (R02092, EC 3.6.1.5). Catalysed by apyrase: 119955927, entpd3.
  dTTP => dTDP. dTTP + H2O <=> dTDP + Orthophosphate (R02095, EC 3.6.1.5). Catalysed by apyrase: 119955927, entpd3.
  dTTP => dTMP. dTTP + H2O <=> dTMP + Diphosphate (R11323, EC 3.6.1.9, 3.6.1.-). Catalysed by ectonucleotide pyrophosphatase/phosphodiesterase family member 1/3: 119967378; putative bifunctional nucleoside triphosphate pyrophosphatase / methyltransferase: asmtl (119977332).
  UTP => UDP. UTP + H2O <=> UDP + Orthophosphate (R00159, EC 3.6.1.5). Catalysed by apyrase: 119955927, entpd3.
  UTP => UMP. UTP + H2O <=> UMP + Diphosphate (R00662, EC 3.6.1.9, 3.6.1.-). Catalysed by ectonucleotide pyrophosphatase/phosphodiesterase family member 1/3: 119967378; putative bifunctional nucleoside triphosphate pyrophosphatase / methyltransferase: asmtl.
  CTP => CMP. CTP + H2O <=> CMP + Diphosphate (R00515, EC 3.6.1.9, 3.6.1.-). Catalysed by ectonucleotide pyrophosphatase/phosphodiesterase family member 1/3: 119967378; putative bifunctional nucleoside triphosphate pyrophosphatase / methyltransferase: asmtl.
  CMP => Cytidine. CMP + H2O <=> Cytidine + Orthophosphate (R00511, EC 3.1.3.5). Catalysed by 5'-nucleotidase: nt5c2a, 119957314; 5'-nucleotidase: 119969319.
  CMP <=> CDP. ATP + CMP <=> ADP + CDP (R00512, EC 2.7.4.14). Catalysed by UMP-CMP kinase: cmpk1.
  CDP => CMP. CDP + H2O <=> CMP + Orthophosphate (R00514, EC 3.6.1.5). Catalysed by apyrase: 119955927, entpd3.
  dCMP => dUMP. dCMP + H2O <=> dUMP + Ammonia (R01663, EC 3.5.4.12). Catalysed by dCMP deaminase: 119970695.
  dCMP => Deoxycytidine. dCMP + H2O <=> Deoxycytidine + Orthophosphate (R01664, EC 3.1.3.5, 3.1.3.89). Catalysed by 5'-nucleotidase: nt5c2a, 119957314; 5'-deoxynucleotidase: hddc2; 5'-nucleotidase: 119969319.
  dCMP <=> dCDP. ATP + dCMP <=> ADP + dCDP (R01665, EC 2.7.4.14). Catalysed by UMP-CMP kinase: cmpk1.
  2'-Deoxy-5-hydroxymethylcytidine-5'-diphosphate => 2'-Deoxy-5-hydroxymethylcytidine-5'-triphosphate. 2'-Deoxy-5-hydroxymethylcytidine-5'-diphosphate + ATP <=> 2'-Deoxy-5-hydroxymethylcytidine-5'-triphosphate + ADP (R00139, EC 2.7.4.6). Catalysed by nucleoside-diphosphate kinase: 119964933.
  Deoxycytidine => Deoxyuridine. Deoxycytidine + H2O <=> Deoxyuridine + Ammonia (R02485, EC 3.5.4.5). Catalysed by cytidine deaminase: 119956559.
  Cytidine => Uridine. Cytidine + H2O <=> Uridine + Ammonia (R01878, EC 3.5.4.5). Catalysed by cytidine deaminase: 119956559.
  CTP => CDP. CTP + H2O <=> CDP + Orthophosphate (R00569, EC 3.6.1.5). Catalysed by apyrase: 119955927, entpd3.
  P1,P4-Bis(5'-uridyl) tetraphosphate => UTP. P1,P4-Bis(5'-uridyl) tetraphosphate + H2O <=> UTP + UMP (R00969, EC 3.6.1.17). Catalysed by bis(5'-nucleosidyl)-tetraphosphatase: nudt2 (119962723).
  Pseudouridine => Pseudouridine 5'-phosphate. ATP + Pseudouridine <=> ADP + Pseudouridine 5'-phosphate (R03315, EC 2.7.1.83). Catalysed by pseudouridylate synthase / pseudouridine kinase: 119955085.

The pathway described above: Pyrimidine metabolism - Scyliorhinus canicula (smaller spotted catshark)
KEGG pathway scau00240
Class: Metabolism > Nucleotide metabolism

Modules complete in this genome
  Pyrimidine degradation, uracil => beta-alanine, thymine => 3-aminoisobutanoate (M00046)
  Pyrimidine ribonucleotide biosynthesis, UMP => UDP/UTP,CDP/CTP (M00052)
  Deoxyribonucleotide biosynthesis, ADP/GDP/CDP/UDP => dATP/dGTP/dCTP/dUTP (M00053)
  Pyrimidine deoxyribonucleotide biosynthesis, UDP => dTTP (M00938)
